Organism: Saccharothrix syringae. Proteins placed by automatic annotation (unreviewed entries).

Sub-pathway: 2-amino-4-hydroxy-6-hydroxymethyl-7,8-dihydropteridine diphosphate from 7,8-dihydroneopterin triphosphate
Step 3 of 4: dihydroneopterin aldolase (EC 4.1.2.25). Genes: folB (EKG83_01660, A0A5Q0GQH8)
  7,8-dihydroneopterin = 6-hydroxymethyl-7,8-dihydropterin + glycolaldehyde [RHEA:10540]
Step 4 of 4: 2-amino-4-hydroxy-6-hydroxymethyldihydropteridine diphosphokinase (EC 2.7.6.3). Genes: folK (EKG83_01665, A0A5Q0GQW6)
  6-hydroxymethyl-7,8-dihydropterin + ATP = (7,8-dihydropterin-6-yl)methyl diphosphate + AMP + H(+) [RHEA:11412]

Sub-pathway: 7,8-dihydrofolate from 2-amino-4-hydroxy-6-hydroxymethyl-7,8-dihydropteridine diphosphate and 4-aminobenzoate
Step 1 of 2: dihydropteroate synthase (EC 2.5.1.15). Genes: folP (EKG83_01655, A0A5Q0GQF9)
  (7,8-dihydropterin-6-yl)methyl diphosphate + 4-aminobenzoate = 7,8-dihydropteroate + diphosphate [RHEA:19949]

Not placed at a step:
Other members. Genes: folP (EKG83_04125, A0A5Q0GS16)

Pathway: tetrahydrofolate biosynthesis (cofactor biosynthesis) in Saccharothrix syringae.
